TRNA-queuosine biosynthesis in Flavobacterium columnare ATCC 49512

Class: tRNA modification. Proteins placed by automatic annotation (unreviewed entries).

Member: tRNA-guanosine(34) preQ1 transglycosylase (EC 2.4.2.29). Genes: tgt (FCOL_00625, G8X7G6)
  7-aminomethyl-7-carbaguanine + guanosine(34) in tRNA = 7-aminomethyl-7-carbaguanosine(34) in tRNA + guanine [RHEA:24104]
Member: S-adenosylmethionine:tRNA ribosyltransferase-isomerase (EC 2.4.99.17). Genes: queA (FCOL_03420, G8X5B5)
  7-aminomethyl-7-carbaguanosine(34) in tRNA + S-adenosyl-L-methionine = epoxyqueuosine(34) in tRNA + adenine + L-methionine + 2 H(+) [RHEA:32155]
Member: epoxyqueuosine reductase (EC 1.17.99.6). Genes: queG (FCOL_10315, G8X5M6)
  epoxyqueuosine(34) in tRNA + AH2 = queuosine(34) in tRNA + A + H2O [RHEA:32159]
